A KEGG organism pathway
Organism: Streptococcus mitis (Prokaryotes > Bacteria > Bacilli > Streptococcus)
Derived from the reference map by orthology, which does not show that the pathway is active here.

## Reactions
- L-Alanine <=> D-Alanine (R00401, EC 5.1.1.1). Catalysed by alanine racemase: smi_0593.
- D-Alanine => D-Alanyl-D-alanine. ATP + 2 D-Alanine <=> ADP + Orthophosphate + D-Alanyl-D-alanine (R01150, EC 6.3.2.4). Catalysed by D-alanine-D-alanine ligase: ddL (smi_0615).
- D-Alanine => O-D-Alanyl-poly(ribitol phosphate). ATP + D-Alanine + Poly(ribitol phosphate) <=> AMP + Diphosphate + O-D-Alanyl-poly(ribitol phosphate) (R02718, EC 6.1.1.13). Catalysed by D-alanine--poly(phosphoribitol) ligase subunit 1: dltA (smi_2031); D-alanine--poly(phosphoribitol) ligase subunit 2: dltC (smi_2029).
- D-Glutamate => UDP-N-acetylmuramoyl-L-alanyl-D-glutamate. ATP + UDP-N-acetylmuramoyl-L-alanine + D-Glutamate <=> ADP + Orthophosphate + UDP-N-acetylmuramoyl-L-alanyl-D-glutamate (R02783, EC 6.3.2.9). Catalysed by UDP-N-acetylmuramoylalanine--D-glutamate ligase: murD (smi_1449).
- L-Glutamate <=> D-Glutamate (R00260, EC 5.1.1.3). Catalysed by glutamate racemase: murI (smi_0332).
- meso-2,6-Diaminoheptanedioate => L-Lysine. meso-2,6-Diaminoheptanedioate <=> L-Lysine + CO2 (R00451, EC 4.1.1.20). Catalysed by diaminopimelate decarboxylase: lysA (smi_0303).

This pathway is D-Amino acid metabolism - Streptococcus mitis.
KEGG pathway smb00470
Class: Metabolism > Metabolism of other amino acids
